S-adenosyl-L-methionine biosynthesis in Malaciobacter molluscorum LMG 25693

Class: Amino-acid biosynthesis. Proteins placed by automatic annotation (unreviewed entries).

Sub-pathway: S-adenosyl-L-methionine from L-methionine
Step 1 of 1: methionine adenosyltransferase (EC 2.5.1.6). Genes: metK (CPU12_08365, A0A2G1DH04)
  L-methionine + ATP + H2O = S-adenosyl-L-methionine + phosphate + diphosphate [RHEA:21080]

Not placed at a step:
Other members. Genes: CPU12_09855 (A0A2G1DGH9)
